A KEGG organism pathway
Organism: Crocosphaera watsonii (Prokaryotes > Bacteria > Cyanobacteriota > Crocosphaera)
The steps and any description are KEGG's general ones. This genome's genes are matched to them by orthology.

Reactions
L-Alanine <=> D-Alanine (R00401, EC 5.1.1.1). Catalysed by alanine racemase: CwatDRAFT_4397.
D-Alanine => D-Alanyl-D-alanine. ATP + 2 D-Alanine <=> ADP + Orthophosphate + D-Alanyl-D-alanine (R01150, EC 6.3.2.4). Catalysed by D-alanine-D-alanine ligase: CwatDRAFT_4357, CwatDRAFT_5644.
D-Glutamine => D-Glutamate. D-Glutamine + H2O <=> D-Glutamate + Ammonia (R01579, EC 3.5.1.2). Catalysed by glutaminase: CwatDRAFT_2717, CwatDRAFT_6702; phosphoribosylformylglycinamidine synthase subunit PurQ / glutaminase: CwatDRAFT_6487.
D-Glutamate => UDP-N-acetylmuramoyl-L-alanyl-D-glutamate. ATP + UDP-N-acetylmuramoyl-L-alanine + D-Glutamate <=> ADP + Orthophosphate + UDP-N-acetylmuramoyl-L-alanyl-D-glutamate (R02783, EC 6.3.2.9). Catalysed by UDP-N-acetylmuramoylalanine--D-glutamate ligase: CwatDRAFT_2770.
N-Acetyl-D-glutamate <=> N-Acetyl-L-glutamate (R13097, EC 5.1.1.25). Catalysed by L-Ala-D/L-Glu epimerase / N-acetyl-D-glutamate racemase: CwatDRAFT_2776.
L-Glutamate <=> D-Glutamate (R00260, EC 5.1.1.3). Catalysed by glutamate racemase: CwatDRAFT_5050.
LL-2,6-Diaminoheptanedioate <=> meso-2,6-Diaminoheptanedioate (R02735, EC 5.1.1.7). Catalysed by diaminopimelate epimerase: CwatDRAFT_6328.
meso-2,6-Diaminoheptanedioate => L-Lysine. meso-2,6-Diaminoheptanedioate <=> L-Lysine + CO2 (R00451, EC 4.1.1.20). Catalysed by diaminopimelate decarboxylase: CwatDRAFT_2752, CwatDRAFT_4267.

The pathway described above: D-Amino acid metabolism - Crocosphaera watsonii
KEGG pathway cwa00470
Class: Metabolism > Metabolism of other amino acids
